# Lysine degradation - Azospirillum doebereinerae
KEGG pathway adj00310
Organism: Azospirillum doebereinerae (Prokaryotes > Bacteria > Alphaproteobacteria > Azospirillum)
Genes are placed on KEGG's reference pathway by orthology. The organism may not use every step.
Class: Metabolism > Amino acid metabolism

## Reactions
- 5-Aminopentanoate <=> 5-Oxopentanoate. 5-Aminopentanoate + 2-Oxoglutarate <=> 5-Oxopentanoate + L-Glutamate (R02274, EC 2.6.1.48). Catalysed by 4-aminobutyrate aminotransferase / (S)-3-amino-2-methylpropionate transaminase / 5-aminovalerate transaminase: gabT (ACIU1J_18915).
- 5-Oxopentanoate <=> Glutarate. 5-Oxopentanoate + NAD+ + H2O <=> Glutarate + NADH + H+ (R02401, EC 1.2.1.20). Catalysed by succinate-semialdehyde dehydrogenase / glutarate-semialdehyde dehydrogenase: ACIU1J_18910, ACIU1J_20945.
- Glutarate => Glutaryl-CoA. Glutarate + Succinyl-CoA <=> Glutaryl-CoA + Succinate (R13035, EC 2.8.3.-). Catalysed by glutaryl-CoA transferase: ACIU1J_18920.
- Glutaryl-CoA => Crotonoyl-CoA. Glutaryl-CoA + Electron-transferring flavoprotein <=> Crotonoyl-CoA + Reduced electron-transferring flavoprotein + CO2 (R02488, EC 1.3.8.6). Catalysed by glutaryl-CoA dehydrogenase: ACIU1J_21110.
- Crotonoyl-CoA => (S)-3-Hydroxybutanoyl-CoA. (S)-3-Hydroxybutanoyl-CoA <=> Crotonoyl-CoA + H2O (R03026, EC 4.2.1.17). Catalysed by enoyl-CoA hydratase: ACIU1J_12865.
- Acetoacetyl-CoA => Acetyl-CoA. 2 Acetyl-CoA <=> CoA + Acetoacetyl-CoA (R00238, EC 2.3.1.9). Catalysed by acetyl-CoA C-acetyltransferase: ACIU1J_13965, ACIU1J_17590, ACIU1J_18230, ACIU1J_19755, ACIU1J_23405, bktB (ACIU1J_24605), ACIU1J_28665, ACIU1J_30270.
- L-Lysine <=> D-Lysine (R00460, EC 5.1.1.10). Catalysed by amino-acid racemase: ACIU1J_10455.
- L-Pipecolate => (S)-2,3,4,5-Tetrahydropyridine-2-carboxylate. (S)-2,3,4,5-Tetrahydropyridine-2-carboxylate <=> L-Pipecolate (R08414). Catalysed by L-pipecolate oxidase: ACIU1J_26045.
- Enzyme N6-(dihydrolipoyl)lysine => Enzyme N6-(lipoyl)lysine. Enzyme N6-(dihydrolipoyl)lysine + NAD+ <=> Enzyme N6-(lipoyl)lysine + NADH + H+ (R07618, EC 1.8.1.4). Catalysed by dihydrolipoyl dehydrogenase: lpdA (ACIU1J_00490), lpdA (ACIU1J_03075).
- L-Lysine <=> (3S)-3,6-Diaminohexanoate (R00461, EC 5.4.3.2). Catalysed by lysine 2,3-aminomutase: ACIU1J_09995.
- Acetoacetate + Butanoyl-CoA => Acetoacetyl-CoA. Butanoyl-CoA + Acetoacetate <=> Butanoic acid + Acetoacetyl-CoA (R01365, EC 2.8.3.9). Catalysed by acetate CoA/acetoacetate CoA-transferase alpha subunit: ACIU1J_19740, ACIU1J_21530; acetate CoA/acetoacetate CoA-transferase beta subunit: ACIU1J_19745, ACIU1J_21535.
- 4-Trimethylammoniobutanal => 4-Trimethylammoniobutanoate. 4-Trimethylammoniobutanal + NAD+ + H2O <=> 4-Trimethylammoniobutanoate + NADH + H+ (R03283, EC 1.2.1.3). Catalysed by aldehyde dehydrogenase (NAD+): ACIU1J_12720, ACIU1J_25895.
